Purine nucleoside salvage in Pseudoprevotella muciniphila

Class: Purine metabolism. Proteins placed by automatic annotation (unreviewed entries).

Other members. Genes: C7Y71_005190 (A0A5P8E6A3)
